Organism: Mucilaginibacter celer. Proteins placed by automatic annotation (unreviewed entries).

Sub-pathway: 2-dehydro-3-deoxy-D-gluconate from pectin
Step 4 of 5: 5-dehydro-4-deoxy-D-glucuronate isomerase (EC 5.3.1.17). Genes: kduI (HYN43_002245, A0A494VS36)
  5-dehydro-4-deoxy-D-glucuronate = 3-deoxy-D-glycero-2,5-hexodiulosonate [RHEA:23896]

Pathway: pectin degradation (glycan metabolism) in Mucilaginibacter celer.
